Nucleotides and nucleic acids in Lactobacillus farraginis DSM 18382 JCM 14108
Subsystem of EMBL GEMs Lactobacillus farraginis DSM 18382 JCM 14108, a genome-scale metabolic model of Lactobacillus farraginis DSM 18382 JCM 14108. It holds 9 reactions and 7 genes.
The model file names no subsystems; reactions are grouped by the subsystem or pathway that their identifiers have in BiGG, VMH, KEGG or MetaCyc, so a group may be only a fragment of its pathway.

1. 3  nucleotidase  3  AMP (3NUCLE1), EC 3.1.3.6
   H2O + 3'-AMP -> Adenosine + Phosphate  (cytosol)
   Genes: WP_035180041.1

2. Deoxycytidine kinase (ADADir), EC 2.7.1.145, 2.7.1.213, 2.7.1.74
   ATP + Deoxycytidine -> ADP + DCMP + H+  (cytosol)
   Genes: WP_035177450.1

3. NAD kinase  GTP (NADK1), EC 2.7.1.23
   GTP + Nicotinamide adenine dinucleotide -> GDP + H+ + Nicotinamide adenine dinucleotide phosphate  (cytosol)
   Genes: WP_035178326.1

4. NAD kinase  dATP (NADK2), EC 2.7.1.23
   DATP + Nicotinamide adenine dinucleotide -> DADP + H+ + Nicotinamide adenine dinucleotide phosphate  (cytosol)
   Genes: WP_035178326.1

5. NAD kinase  dGTP (NADK3), EC 2.7.1.23
   DGTP + Nicotinamide adenine dinucleotide -> DGDP + H+ + Nicotinamide adenine dinucleotide phosphate  (cytosol)
   Genes: WP_035178326.1

6. NAD kinase  dCTP (NADK4), EC 2.7.1.23
   DCTP + Nicotinamide adenine dinucleotide -> DCDP + H+ + Nicotinamide adenine dinucleotide phosphate  (cytosol)
   Genes: WP_035178326.1

7. NAD kinase  dTTP (NADK5), EC 2.7.1.23
   DTTP + Nicotinamide adenine dinucleotide -> DTDP + H+ + Nicotinamide adenine dinucleotide phosphate  (cytosol)
   Genes: WP_035178326.1

8. Phosphoribosylformylglycinamidine synthase (PRFGS_1), EC 6.3.5.3
   ATP + N2-Formyl-N1-(5-phospho-D-ribosyl)glycinamide + L-Glutamine + H2O -> ADP + 2-(Formamido)-N1-(5-phospho-D-ribosyl)acetamidine + L-Glutamate + 2 H+ + Phosphate  (cytosol)
   Genes: WP_035180598.1 and WP_035180599.1 and WP_035180601.1

9. Phosphoribosylaminoimidazole synthetase (PRAIS_1), EC 6.3.3.1
   ATP + 2-(Formamido)-N1-(5-phospho-D-ribosyl)acetamidine -> ADP + 5-amino-1-(5-phospho-D-ribosyl)imidazole + H+ + Phosphate  (cytosol)
   Genes: WP_035180595.1

Genes: WP_035180041.1, WP_035177450.1, WP_035178326.1, WP_035180595.1, WP_035180598.1, WP_035180599.1, WP_035180601.1